Very long-chain specific acyl-CoA dehydrogenase, mitochondrial (Probable medium-chain specific acyl-CoA dehydrogenase, mitochondrial, CG12262, UniProt Q9VSA3)

Organism: Drosophila melanogaster
EC: 1.3.8.7
Copies in the complex: 2

Reactions catalysed:
Palmityl-CoA + electron-transfer flavoprotein => (2E)-Hexadecenoyl-CoA + Reduced electron-transfer flavoprotein

Function:
This enzyme is specific for acyl chain lengths of 4 to 16.